A KEGG organism pathway
Organism: Bombus vancouverensis nearcticus (Eukaryotes > Animals > Insects > Hymenoptera)
The steps and any description are KEGG's general ones. This genome's genes are matched to them by orthology.

## Genes
* 117162224: X-ray repair cross-complementing protein 6-like [K10884]
* 117165993: X-ray repair cross-complementing protein 5-like [K10885]
* 117164847: DNA-dependent protein kinase catalytic subunit-like [K06642; EC 2.7.11.1]
* DNAlig4 (117161936): DNA ligase 4 [K10777; EC 6.5.1.1]
* 117159992: DNA repair protein XRCC4-like [K10886]
* 117160571: non-homologous end-joining factor 1-like isoform X1 [K10980]
* rad50 (117163362): DNA repair protein RAD50 [K10866; EC 3.6.-.-]
* mre11 (117162743): double-strand break repair protein MRE11 [K10865]
* Fen1 (117160886): flap endonuclease 1 [K04799; EC 3.1.-.-]

This pathway is Non-homologous end-joining - Bombus vancouverensis nearcticus.
KEGG pathway bvan03450
Class: Genetic Information Processing > Replication and repair
